Glycosylphosphatidylinositol-anchor biosynthesis in Pimelobacter simplex

Class: Glycolipid biosynthesis. Proteins placed by automatic annotation (unreviewed entries).

Other members. Genes: KR76_07300 (A0A0A1DQS5)
